Organism: Proteus myxofaciens ATCC 19692. Proteins placed by automatic annotation (unreviewed entries).

Member: D-alanine--D-alanine ligase (EC 6.3.2.4). Genes: ddl (M983_0055, A0A198GQT6)
  2 D-alanine + ATP = D-alanyl-D-alanine + ADP + phosphate + H(+) [RHEA:11224]
Member: UDP-N-acetylmuramate dehydrogenase (EC 1.3.1.98). Genes: murB (M983_1784, A0A198FTL7)
  UDP-N-acetyl-alpha-D-muramate + NADP(+) = UDP-N-acetyl-3-O-(1-carboxyvinyl)-alpha-D-glucosamine + NADPH + H(+) [RHEA:12248]
Member: glutamate racemase (EC 5.1.1.3). Genes: murI (M983_1780, A0A198FTU7)
  L-glutamate = D-glutamate [RHEA:12813]
Member: UDP-N-acetylmuramoyl-L-alanine--D-glutamate ligase (EC 6.3.2.9). Genes: murD (M983_0914, A0A198GCM8)
  UDP-N-acetyl-alpha-D-muramoyl-L-alanine + D-glutamate + ATP = UDP-N-acetyl-alpha-D-muramoyl-L-alanyl-D-glutamate + ADP + phosphate + H(+) [RHEA:16429]
Member: UDP-N-acetylglucosamine 1-carboxyvinyltransferase (EC 2.5.1.7). Genes: murA (M983_2176, A0A198FME6)
  phosphoenolpyruvate + UDP-N-acetyl-alpha-D-glucosamine = UDP-N-acetyl-3-O-(1-carboxyvinyl)-alpha-D-glucosamine + phosphate [RHEA:18681]
Member: UDP-N-acetylmuramate--L-alanine ligase (EC 6.3.2.8). Genes: murC (M983_0911, A0A198GD54)
  UDP-N-acetyl-alpha-D-muramate + L-alanine + ATP = UDP-N-acetyl-alpha-D-muramoyl-L-alanine + ADP + phosphate + H(+) [RHEA:23372]
Member: UDP-N-acetylmuramoyl-L-alanyl-D-glutamate--2,6-diaminopimelate ligase (EC 6.3.2.13). Genes: murE (M983_0917, A0A198GF55)
  UDP-N-acetyl-alpha-D-muramoyl-L-alanyl-D-glutamate + meso-2,6-diaminopimelate + ATP = UDP-N-acetyl-alpha-D-muramoyl-L-alanyl-gamma-D-glutamyl-meso-2,6-diaminopimelate + ADP + phosphate + H(+) [RHEA:23676]
Member: peptidoglycan glycosyltransferase (EC 2.4.99.28). Genes: mrdB (M983_2561, A0A198FIR5), M983_2400 (A0A198FL60), mtgA (M983_2195, A0A198FPQ8), M983_1601 (A0A198FYW4), ftsW (M983_0913, A0A198GBN6), M983_0695 (A0A198GDI7)
  [GlcNAc-(1->4)-Mur2Ac(oyl-L-Ala-gamma-D-Glu-L-Lys-D-Ala-D-Ala)](n)-di-trans,octa-cis-undecaprenyl diphosphate + beta-D-GlcNAc-(1->4)-Mur2Ac(oyl-L-Ala-gamma-D-Glu-L-Lys-D-Ala-D-Ala)-di-trans,octa-cis-undecaprenyl diphosphate = [GlcNAc-(1->4)-Mur2Ac(oyl-L-Ala-gamma-D-Glu-L-Lys-D-Ala-D-Ala)](n+1)-di-trans,octa-cis-undecaprenyl diphosphate + di-trans,octa-cis-undecaprenyl diphosphate + H(+) [RHEA:23708]
Member: UDP-N-acetylmuramoyl-tripeptide--D-alanyl-D-alanine ligase (EC 6.3.2.10). Genes: murF (M983_0916, A0A198GD59)
  D-alanyl-D-alanine + UDP-N-acetyl-alpha-D-muramoyl-L-alanyl-gamma-D-glutamyl-meso-2,6-diaminopimelate + ATP = UDP-N-acetyl-alpha-D-muramoyl-L-alanyl-gamma-D-glutamyl-meso-2,6-diaminopimeloyl-D-alanyl-D-alanine + ADP + phosphate + H(+) [RHEA:28374]
Member: phospho-N-acetylmuramoyl-pentapeptide-transferase (EC 2.7.8.13). Genes: mraY (M983_0915, A0A198GDI4)
  UDP-N-acetyl-alpha-D-muramoyl-L-alanyl-gamma-D-glutamyl-meso-2,6-diaminopimeloyl-D-alanyl-D-alanine + di-trans,octa-cis-undecaprenyl phosphate = di-trans,octa-cis-undecaprenyl diphospho-N-acetyl-alpha-D-muramoyl-L-alanyl-D-glutamyl-meso-2,6-diaminopimeloyl-D-alanyl-D-alanine + UMP [RHEA:28386]
Member: undecaprenyldiphospho-muramoylpentapeptide beta-N-acetylglucosaminyltransferase (EC 2.4.1.227). Genes: murG (M983_0912, A0A198GF50)
  di-trans,octa-cis-undecaprenyl diphospho-N-acetyl-alpha-D-muramoyl-L-alanyl-D-glutamyl-meso-2,6-diaminopimeloyl-D-alanyl-D-alanine + UDP-N-acetyl-alpha-D-glucosamine = di-trans,octa-cis-undecaprenyl diphospho-[N-acetyl-alpha-D-glucosaminyl-(1->4)]-N-acetyl-alpha-D-muramoyl-L-alanyl-D-glutamyl-meso-2,6-diaminopimeloyl-D-alanyl-D-alanine + UDP + H(+) [RHEA:31227]
Other members. Genes: M983_3105 (A0A198FB50), M983_2749 (A0A198FF33), M983_2813 (A0A198FF88), M983_2559 (A0A198FHD2), mrdA (M983_2562, A0A198FHS9), M983_2482 (A0A198FIV1), ftsI (M983_0918, A0A198GBP1), murJ (M983_0186, A0A198GRR8), M983_0020 (A0A198GTB3)

Pathway: peptidoglycan biosynthesis (cell wall biogenesis) in Proteus myxofaciens ATCC 19692.
